Organism: Vanilla planifolia
Source: MapMan bin assignment (PLAZA 5.0)

Genes assigned to this bin (3):
- HPP92_025670
- HPP92_020681
- HPP92_014875

MapMan bin: RNA biosynthesis > transcriptional regulation > C2C2 transcription factor superfamily > GATA trancription factor families > transcription factor (D-GATA)
Identifier: 15.5.1.3.3
Parent bin: RNA biosynthesis > transcriptional regulation > C2C2 transcription factor superfamily > GATA trancription factor families
